Lyases: carbon-carbon lyases (EC 4.1) in the metabolic network maranas_iRS1597 of Arabidopsis thaliana (Mouse-ear cress)

- (R03284_LSQBKT_c_RSQBKT_): (3S)-3-hydroxy-N(6),N(6),N(6)-trimethyl-L-lysine => glycine + 4-(trimethylamino)butanal [cytoplasm]. Genes: AT3G04520 or HPL1. EC 4.1.2.-
- (R01167_LSQBKT_c_RSQBKT_): CO2 + histamine => L-histidine + H(+) [cytoplasm]. Genes: EMB1075. EC 4.1.1.22, 4.1.1.28
- (R01682_LSQBKT_c_RSQBKT_): H(+) + L-cysteate => CO2 + taurine [cytoplasm]. EC 4.1.1.29, 4.1.1.15
- pantothenoylcysteine decarboxylase (R02972_LSQBKT_c_RSQBKT_): CO2 + (R)-pantetheine => H(+) + N-[(R)-pantothenoyl]-L-cysteine [cytoplasm]. Genes: NP_188430. EC 4.1.1.30
- phosphoenolpyruvate carboxylase (R00345_LSQBKT_c_RSQBKT_): CO2 + phosphoenolpyruvate + H2O <=> H(+) + oxaloacetate + phosphate [cytoplasm]. Genes: PPC1 or PPC2 or PPC3 or PPC4. EC 4.1.1.31
- pyruvate decarboxylase (R00224_LSQBKT_c_RSQBKT_): CO2 + acetaldehyde <=> H(+) + pyruvate [cytoplasm]. Genes: AT4G33070. EC 4.1.1.1
- (R00751_LSQBKT_c_RSQBKT_): glycine + acetaldehyde => L-threonine [cytoplasm]. Genes: NP_563822. EC 4.1.2.48, 2.1.2.1
- uroporphyrinogen decarboxylase (R03197_LSQBKT_c_RSQBKT_): 4 CO2 + coproporphyrinogen III => 4 H(+) + uroporphyrinogen III [cytoplasm]. EC 4.1.1.37
- (R02518_LSQBKT_c_RSQBKT_): NADPH + homogentisate + O2 => NADP(+) + CO2 + 2,5-dihydroxybenzaldehyde + H2O [cytoplasm]. Genes: AT4G09520. EC 4.1.1.-
- (R02669_LSQBKT_c_RSQBKT_): 2-aminophenol + CO2 <=> 3-hydroxyanthranilate + H(+) [cytoplasm]. Genes: AT4G09520. EC 4.1.1.-
- 4-hydroxyphenylpyruvate decarboxylase (R03341_LSQBKT_c_RSQBKT_): CO2 + (4-hydroxyphenyl)acetaldehyde => 3-(4-hydroxyphenyl)pyruvate + H(+) [cytoplasm]. EC 4.1.1.80
- phosphonopyruvate decarboxylase (R04053_LSQBKT_c_RSQBKT_): 3-phosphonopyruvate + H(+) => CO2 + phosphonoacetaldehyde [cytoplasm]. EC 4.1.1.82
- phosphoribosylaminoimidazole carboxylase (R04209_LSQBKT_c_RSQBKT_): 5-amino-1-(5-phospho-beta-D-ribosyl)imidazole + CO2 <=> H(+) + 5-amino-1-(5-phospho-D-ribosyl)imidazole-4-carboxylate [cytoplasm]. Genes: AT2G37690. EC 4.1.1.21
- trans-o-hydroxybenzylidenepyruvate hydratase-aldolase (R05136_LSQBKT_c_RSQBKT_): salicylaldehyde + pyruvate <=> (3E)-4-(2-hydroxyphenyl)-2-oxobut-3-enoate + H2O [cytoplasm]. Genes: AT2G22230. EC 4.1.2.45
- (R05648_LSQBKT_c_RSQBKT_): cis-4-(1'-Hydroxynaphth-2'-yl)-2-oxobut-3-enoate + H2O => H(+) + pyruvate + 1-hydroxy-2-naphthaldehyde [cytoplasm]. Genes: AT3G04520 or HPL1. EC 4.1.2.-
- (R06925_LSQBKT_c_RSQBKT_): 2-hydroxyisophthalic acid => CO2 + H(+) + salicylate [cytoplasm]. Genes: AT4G09520. EC 4.1.1.-
- 1,4-dihydroxy-2-naphthoyl-CoA synthase (R07263_LSQBKT_c_RSQBKT_): 1,4-dihydroxy-2-naphthoyl-CoA + H2O <=> H(+) + 2-succinylbenzoyl-CoA [cytoplasm]. Genes: ECHID. EC 4.1.3.36
- phenylpyruvate decarboxylase (R01377_LSQBKT_c_RSQBKT_): CO2 + 2-phenylacetaldehyde <=> H(+) + 3-phenylpyruvate [cytoplasm]. Genes: AT4G09520. EC 4.1.1.43
- hydroxymethylglutaryl-CoA lyase (R01360_LSQBKT_c_RSQBKT_): (3S)-3-hydroxy-3-methylglutaryl-CoA <=> acetyl-CoA + acetoacetate [cytoplasm]. Genes: AT2G26800. EC 4.1.3.4
- indole-3-glycerol-phosphate synthase (R03508_LSQBKT_c_RSQBKT_): CO2 + (1S,2R)-1-C-(indol-3-yl)glycerol 3-phosphate + H2O => 1-(2-carboxyphenylamino)-1-deoxy-D-ribulose 5-phosphate + H(+) [cytoplasm]. Genes: AT5G48220. EC 4.1.1.48
- uroporphyrinogen decarboxylase (R04972_LSQBKT_c_RSQBKT_): 4 H(+) + uroporphyrinogen I => coproporphyrinogen I + 4 CO2 [cytoplasm]. EC 4.1.1.37
- fructose-bisphosphate aldolase (R01829_LSQBKT_p_RSQBKT_): D-erythrose 4-phosphate + dihydroxyacetone phosphate => D-sedoheptulose 1,7-bisphosphate [periplasmic space]. Genes: FBA8 or PDE345 or (FBA5 and AT2G36460 and AT4G26520 and AT5G03690) or AT2G21330 or AT4G38970. EC 4.1.2.13
- pyruvate decarboxylase (R00636_LSQBKT_c_RSQBKT_): a 2-oxo acid <=> CO2 + an aldehyde [cytoplasm]. Genes: AT4G33070. EC 4.1.1.1
- (R01409_LSQBKT_c_RSQBKT_): cyanide + an aldehyde => Cyanohydrin [cytoplasm]. Genes: AT1G73050 or SCPL27. EC 4.1.2.10
- (R02811_LSQBKT_c_RSQBKT_): cyanide + Ketone => Cyanohydrin [cytoplasm]. Genes: AT1G73050 or SCPL27. EC 4.1.2.10
- (R04223_LSQBKT_c_RSQBKT_): 4-hydroxy-2-oxopentanoic acid + CO2 => (Z)-5-oxohex-2-enedioate + 2 H(+) + H2O [cytoplasm]. Genes: AT4G09520. EC 4.1.1.-
- anthranilate synthase (R00985_LSQBKT_c_RSQBKT_): chorismate + NH4(+) => anthranilate + H(+) + pyruvate + H2O [cytoplasm]. Genes: (AT5G57890 and AT1G25220 and AT3G55870 and AT5G05730 and AT1G24909 and AT1G24807) or AT2G29690. EC 4.1.3.27
- diphosphomevalonate decarboxylase (R01121_LSQBKT_c_RSQBKT_): ATP + (R)-5-diphosphomevalonate => ADP + CO2 + isopentenyl diphosphate + phosphate [cytoplasm]. Genes: AT3G54250 or MVD1. EC 4.1.1.33
- sphinganine-1-phosphate aldolase (R02464_LSQBKT_c_RSQBKT_): sphinganine 1-phosphate => phosphoethanolamine + hexadecanal [cytoplasm]. Genes: DPL1. EC 4.1.2.27
- ribulose-bisphosphate carboxylase (R03140_LSQBKT_p_RSQBKT_): 2 H(+) + 2-phosphoglycolate + (2R)-3-phosphoglycerate => D-ribulose 1,5-bisphosphate + O2 [periplasmic space]. Genes: ARTHCP030 and AT1G67090 and AT5G38410 and RBCS1B and RBCS2B. EC 4.1.1.39
- ribulose-bisphosphate carboxylase (R00024_LSQBKT_p_RSQBKT_): D-ribulose 1,5-bisphosphate + CO2 + H2O => 2 H(+) + 2 (2R)-3-phosphoglycerate [periplasmic space]. Genes: ARTHCP030 and AT1G67090 and AT5G38410 and RBCS1B and RBCS2B. EC 4.1.1.39
- phosphatidylserine decarboxylase (R02055_LSQBKT_c_RSQBKT_): phosphatidylethanolamine + CO2 => Phosphatidylserine [cytoplasm]. Genes: AT4G16700. EC 4.1.1.65
- (R)-mandelonitrile lyase (R01767_LSQBKT_c_RSQBKT_): cyanide + H(+) + benzaldehyde <=> (R)-mandelonitrile [cytoplasm]. Genes: AT1G73050. EC 4.1.2.10
- (R00750_LSQBKT_c_RSQBKT_): 4-hydroxy-2-oxopentanoic acid <=> H(+) + pyruvate + acetaldehyde [cytoplasm]. EC 4.1.3.39
- 4-hydroxy-3-polyprenylbenzoate decarboxylase (R04986_LSQBKT_c_RSQBKT_): 2-Octaprenylphenol + CO2 <=> 3-Octaprenyl-4-hydroxybenzoate [cytoplasm]. Genes: AT4G09520. EC 4.1.1.98
- (R00736_LSQBKT_c_RSQBKT_): L-tyrosine + H(+) => CO2 + tyramine [cytoplasm]. EC 4.1.1.25
- 2-keto-3-deoxy-L-rhamnonate aldolase (R02261_LSQBKT_c_RSQBKT_): 2-dehydro-3-deoxy-L-rhamnonate <=> (S)-lactaldehyde + pyruvate [cytoplasm]. Genes: HPL1. EC 4.1.2.53
- phenacrylate decarboxylase (R02952_LSQBKT_c_RSQBKT_): CO2 + 4-vinylphenol => (E)-4-coumarate + H(+) [cytoplasm]. Genes: AT4G09520. EC 4.1.1.102
- phenacrylate decarboxylase (R03367_LSQBKT_c_RSQBKT_): (E)-caffeate + H(+) <=> CO2 + 3,4-dihydroxystyrene [cytoplasm]. Genes: AT4G09520. EC 4.1.1.102
- (R01068_LSQBKT_p_RSQBKT_/R01070_LSQBKT_p_RSQBKT_): beta-D-fructose 1,6-bisphosphate <=> D-glyceraldehyde 3-phosphate + dihydroxyacetone phosphate [periplasmic space]. Genes: PDE345 or AT4G26520 or AT2G21330 or (FBA8 and AT2G36460 and AT4G38970 and AT5G03690). EC 4.1.2.13
- (R01070_LSQBKT_c_RSQBKT_): beta-D-fructose 1,6-bisphosphate <=> D-glyceraldehyde 3-phosphate + dihydroxyacetone phosphate [cytoplasm]. Genes: (FBA5 and FBA8 and AT2G36460 and AT5G03690) or AT4G26520. EC 4.1.2.13
- 4-hydroxy-2-oxoheptanedioate aldolase (R01645_LSQBKT_c_RSQBKT_): (4S)-4-hydroxy-2-oxoheptanedioate => succinate semialdehyde + pyruvate [cytoplasm]. Genes: AT3G04520 or HPL1. EC 4.1.2.52
- dihydroneopterin aldolase (R03504_LSQBKT_c_RSQBKT_): 7,8-dihydroneopterin => 6-hydroxymethyl-7,8-dihydropterin + glycolaldehyde [cytoplasm]. Genes: FOLB1. EC 4.1.2.25
- (R02340_LSQBKT_c_RSQBKT_): D-glyceraldehyde 3-phosphate + indole <=> (1S,2R)-1-C-(indol-3-yl)glycerol 3-phosphate [cytoplasm]. EC 4.1.2.8, 4.2.1.20
- aromatic-L-amino-acid decarboxylase (R02701_LSQBKT_c_RSQBKT_): 5-hydroxy-L-tryptophan + H(+) <=> CO2 + serotonin [cytoplasm]. Genes: AT2G20340. EC 4.1.1.28
- sphinganine-1-phosphate aldolase (R06516_LSQBKT_c_RSQBKT_): sphing-4-enine 1-phosphate => (2E)-hexadecenal + phosphoethanolamine [cytoplasm]. Genes: DPL1. EC 4.1.2.27
- UDP-glucuronate decarboxylase (R01384_LSQBKT_c_RSQBKT_): UDP-alpha-D-xylose + CO2 => UDP-alpha-D-glucuronate + H(+) [cytoplasm]. EC 4.1.1.35
- adenosylmethionine decarboxylase (R00178_LSQBKT_c_RSQBKT_): S-adenosyl 3-(methylsulfanyl)propylamine + CO2 => S-adenosyl-L-methionine + H(+) [cytoplasm]. Genes: SAMDC or AT5G15950 or AT3G25570 or BUD2. EC 4.1.1.50
- diaminopimelate decarboxylase (R00451_LSQBKT_c_RSQBKT_): H(+) + meso-2,6-diaminopimelate => L-lysine + CO2 [cytoplasm]. Genes: AT3G14390 or AT5G11880. EC 4.1.1.20
- 3,4-dihydroxy-2-butanone-4-phosphate synthase (R07281_LSQBKT_c_RSQBKT_): 2-hydroxy-3-oxobutyl phosphate + formate => D-ribulose 5-phosphate + H(+) [cytoplasm]. Genes: AT5G59750 or RIBA2. EC 4.1.99.12
- fructose-bisphosphate aldolase (R02568_LSQBKT_c_RSQBKT_): beta-D-fructose 1-phosphate <=> D-glyceraldehyde + dihydroxyacetone phosphate [cytoplasm]. Genes: FBA5 and FBA8 and PDE345 and AT2G21330 and AT2G36460 and AT4G26520 and AT4G38970 and AT5G03690. EC 4.1.2.13
- (R00489_LSQBKT_c_RSQBKT_): CO2 + beta-alanine => L-aspartate + H(+) [cytoplasm]. EC 4.1.1.11
- (R02080_LSQBKT_c_RSQBKT_): L-dopa + H(+) => CO2 + dopamine [cytoplasm]. Genes: AT2G20340. EC 4.1.1.28
- (R04172_LSQBKT_c_RSQBKT_): 3-hydroxy-L-kynurenine => CO2 + 3-hydroxykynurenamine [cytoplasm]. Genes: AT4G09520. EC 4.1.1.-
- (R02466_LSQBKT_c_RSQBKT_): 3-sulfino-L-alanine + H(+) => CO2 + hypotaurine [cytoplasm]. EC 4.1.1.29, 4.1.1.15
- aminodeoxychorismate lyase (R05553_LSQBKT_c_RSQBKT_): H(+) + pyruvate + 4-aminobenzoate => 4-amino-4-deoxychorismate [cytoplasm]. Genes: AT5G57850. EC 4.1.3.38
- arginine decarboxylase (R00566_LSQBKT_c_RSQBKT_): H(+) + L-arginine => CO2 + agmatine [cytoplasm]. Genes: ADC1 or ADC2. EC 4.1.1.19
- glutamate decarboxylase (R00261_LSQBKT_c_RSQBKT_): H(+) + L-glutamate => CO2 + 4-aminobutanoate [cytoplasm]. Genes: GAD or GAD3 or GAD5. EC 4.1.1.15
- (R04784_LSQBKT_c_RSQBKT_): 2,3-dioxo-L-gulonate + H2O <=> L-lyxonate + CO2 [cytoplasm]. Genes: AT4G09520. EC 4.1.1.-
- (R04515_LSQBKT_c_RSQBKT_): 2,3-dioxo-L-gulonate + H2O <=> CO2 + L-xylonate [cytoplasm]. Genes: AT4G09520. EC 4.1.1.-
